Gut microbiome atlas model msp_1727: Thiamine metabolism
Organism: unclassified Alistipes (metagenomic species pangenome msp_1727)
7 reactions.
The model file names no subsystems; reactions are grouped by the subsystem or pathway that their identifiers have in BiGG, VMH, KEGG or MetaCyc, so a group may be only a fragment of its pathway.

- ATP + Toxopyrimidine → ADP + 4-Amino-5-phosphomethyl-2-methylpyrimidine in the cytosol. ATP:4-amino-5-hydroxymethyl-2-methylpyrimidine 5-phosphotransferase (EC 2.7.1.49), no gene assigned.
- ATP + 4-Amino-5-phosphomethyl-2-methylpyrimidine ⇌ ADP + 4-Amino-2-methyl-5-diphosphomethylpyrimidine in the cytosol. ATP:4-amino-2-methyl-5-phosphomethylpyrimidine phosphotransferase (EC 2.7.4.7), no gene assigned.
- H+ + 4-Methyl-5--2-phosphoethyl-thiazole + 4-Amino-2-methyl-5-diphosphomethylpyrimidine ⇌ PPi + Thiamine phosphate in the cytosol. 2-Methyl-4-amino-5-hydroxymethylpyrimidine-diphosphate:4-methyl-5- (EC 2.5.1.3), no gene assigned.
- ATP + Thiamine phosphate ⇌ ADP + TPP in the cytosol. ATP:thiamin-phosphate phosphotransferase (EC 2.7.4.16), no gene assigned.
- H2O + TPP → Phosphate + H+ + Thiamine phosphate in the cytosol. Thiamin diphosphate phosphohydrolase (EC 3.6.1.15), no gene assigned.
- H2O + Thiamine phosphate → Phosphate + H+ + Thiamin in the cytosol. thiamin phosphatase, extracellular (EC 3.1.3.-, 3.1.3.2), no gene assigned.
- Pyruvate + H+ + Glyceraldehyde3-phosphate → CO2 + 1-deoxy-D-xylulose5-phosphate in the cytosol. 1-Deoxy-D-xylulose-5-phosphate pyruvate-lyase (carboxylating) (EC 2.2.1.7), no gene assigned.